Escherichia coli 1896
=====================

Carbohydrate-active enzymes of this genome, by CAZy family (locus or protein name [GenBank protein]).
Taxonomy ID: 562
Lineage: cellular organisms; Bacteria; Pseudomonadati; Pseudomonadota; Gammaproteobacteria; Enterobacterales; Enterobacteriaceae; Escherichia
Glycoside Hydrolases (GH) in 50 proteins; GlycosylTransferases (GT) in 40 proteins; Carbohydrate Esterases (CE) in 6 proteins; Carbohydrate-Binding Modules (CBM) in 8 proteins

GH1 (4): C5F74_06175 [QHF86251.1]; C5F74_05170 [QHF82630.1]; C5F74_12575 [QHF83923.1]; C5F74_00140 [QHF81723.1]
GH2 (3): C5F74_03715 [QHF82373.1]; C5F74_19615 (LacZ) [QHF85165.1]; C5F74_12265 [QHF83868.1]
GH3 (2): C5F74_09345 [QHF83371.1]; C5F74_14970 [QHF84327.1]
GH4 (3): C5F74_00345 (fragment) [QHF81761.1]; C5F74_11625 [QHF83749.1]; C5F74_23380 [QHF85831.1]
GH8 (1): C5F74_01330 [QHF81940.1]
GH13 (4): C5F74_22710 (TreC) [QHF85706.1]; C5F74_01100 [QHF81900.1]; C5F74_10615 [QHF83572.1]; C5F74_13655 [QHF84103.1]
GH23 (4): C5F74_21530 [QHF85508.1]; C5F74_04790 [QHF82563.1]; C5F74_14330 [QHF84221.1]; C5F74_06880 [QHF82924.1]
GH23+CBM50+CBM50 (1): C5F74_20340 [QHF85292.1]
GH24 (3): C5F74_14715 [QHF84286.1]; C5F74_16555 [QHF86353.2]; C5F74_18445 [QHF84950.1]
GH25 (1): C5F74_09500 [QHF83399.1]
GH31 (2): C5F74_00520 [QHF81792.1]; C5F74_24750 [QHF86076.1]
GH32 (1): C5F74_07885 [QHF83104.1]
GH37 (2): C5F74_01400 (TreF) [QHF81953.1]; C5F74_14310 (TreA) [QHF84217.1]
GH38 (1): C5F74_17330 [QHF84750.1]
GH63 (1): C5F74_03695 [QHF82369.1]
GH65 (1): C5F74_13620 [QHF84096.1]
GH73 (1): C5F74_15100 (FlgJ) [QHF84353.1]
GH77 (1): C5F74_01980 [QHF82059.1]
GH102 (1): C5F74_05695 [QHF82718.1]
GH103 (1): C5F74_06250 [QHF82821.1]
GH104 (1): C5F74_08820 [QHF83279.1]
GH186 (2): C5F74_15265 (MdoG) [QHF86340.1]; C5F74_13240 (OpgD) [QHF84027.1]
GHnc (5): C5F74_27130 [QHF86695.1]; C5F74_01105 [QHF81901.1]; C5F74_05480 [QHF82683.1]; C5F74_27400 [QHF86755.1]; C5F74_15020 (YceG) [QHF84337.1]
GT1 (1): C5F74_25650 [QHF86445.1]
GT2 (7): C5F74_15400 (PgaC) [QHF84407.1]; C5F74_19530 [QHF85150.1]; C5F74_00775 [QHF81841.1]; C5F74_08380 [QHF83197.1]; C5F74_01320 (BcsA) [QHF81938.1]; C5F74_15260 [QHF84384.1]; C5F74_00810 [QHF81848.1]
GT4 (6): C5F74_09735 [QHF83440.1]; C5F74_09755 [QHF83444.1]; C5F74_09865 [QHF83460.1]; C5F74_09730 [QHF83439.1]; C5F74_00745 [QHF81835.1]; C5F74_09860 [QHF83459.1]
GT4+GT4 (1): C5F74_09855 [QHF83458.1]
GT5 (1): C5F74_01900 [QHF82045.1]
GT8 (3): C5F74_00755 [QHF81837.1]; C5F74_00770 [QHF81840.1]; C5F74_00760 [QHF81838.1]
GT9 (3): C5F74_00740 [QHF81834.1]; C5F74_00785 [QHF81843.1]; C5F74_00790 [QHF81844.1]
GT19 (1): C5F74_20500 [QHF85316.1]
GT20 (1): C5F74_10780 [QHF83599.1]
GT26 (1): C5F74_25215 [QHF86153.1]
GT28 (1): C5F74_20995 (MurG) [QHF85412.1]
GT30 (1): C5F74_00735 [QHF81833.1]
GT35 (2): C5F74_01905 [QHF82046.1]; C5F74_01975 [QHF82058.1]
GT51 (4): C5F74_20670 (MrcB) [QHF85349.1]; C5F74_07080 [QHF82962.1]; C5F74_02110 [QHF82084.1]; C5F74_03025 [QHF82250.1]
GT56 (1): C5F74_25225 [QHF86155.1]
GT83 (1): C5F74_08365 [QHF83194.1]
GT119 (2): C5F74_17820 (MrdB) [QHF84833.1]; C5F74_21000 (FtsW) [QHF85413.1]
GT120 (1): C5F74_25220 (WzyE) [QHF86154.1]
GT121 (1): C5F74_00780 [QHF81842.1]
GTnc (1): C5F74_18245 (NfrB) [QHF84913.1]
CE4+GH153 (1): C5F74_15395 [QHF84406.1]
CE8 (1): C5F74_17105 [QHF84714.1]
CE9 (2): C5F74_03405 (NagA) [QHF82321.1]; C5F74_17610 [QHF84799.1]
CE11 (1): C5F74_20965 (LpxC) [QHF85406.1]
CEnc (1): C5F74_22065 [QHF86395.1]
CBM34+GH13 (1): C5F74_19325 [QHF85111.2]
CBM48+GH13 (2): C5F74_01890 [QHF82043.1]; C5F74_01885 [QHF82042.1]
CBM50 (4): C5F74_06425 [QHF82850.1]; C5F74_05360 [QHF82668.1]; C5F74_10990 [QHF83637.1]; C5F74_06020 [QHF82779.1]